A KEGG organism pathway
Organism: Lacibacter sediminis (Prokaryotes > Bacteria > Bacteroidota > Lacibacter)
The steps and any description are KEGG's general ones. This genome's genes are matched to them by orthology.

## Reaction sequence 1
(1) D-Glucose 1-phosphate => dTDP-glucose. dTTP + D-Glucose 1-phosphate <=> Diphosphate + dTDP-glucose (R02328, EC 2.7.7.24). Catalysed by glucose-1-phosphate thymidylyltransferase: rfbA (H4075_02585), H4075_05430.
(2) dTDP-glucose => dTDP-4-oxo-6-deoxy-D-glucose. dTDP-glucose <=> dTDP-4-oxo-6-deoxy-D-glucose + H2O (R06513, EC 4.2.1.46). Catalysed by dTDP-glucose 4,6-dehydratase: H4075_06290, rfbB (H4075_06300).
(3) dTDP-4-oxo-6-deoxy-D-glucose <=> dTDP-4-dehydro-beta-L-rhamnose (R06514, EC 5.1.3.13). Catalysed by dTDP-4-dehydrorhamnose 3,5-epimerase: rfbC (H4075_06305).
(4) dTDP-4-dehydro-beta-L-rhamnose => dTDP-L-rhamnose. dTDP-L-rhamnose + NADP+ <=> dTDP-4-dehydro-beta-L-rhamnose + NADPH + H+ (R02777, EC 1.1.1.133). Catalysed by dTDP-4-dehydrorhamnose reductase: rfbD (H4075_06310), H4075_09115.

## Further reactions
- D-Glucose 1-phosphate <=> D-Glucose 6-phosphate (R08639, EC 5.4.2.2). Catalysed by phosphoglucomutase: H4075_15725.
- 1D-myo-Inositol 3-phosphate => myo-Inositol. 1D-myo-Inositol 3-phosphate + H2O <=> myo-Inositol + Orthophosphate (R01187, EC 3.1.3.25). Catalysed by myo-inositol-1(or 4)-monophosphatase: H4075_00695.
- D-Glucose => D-Glucose 6-phosphate. ATP + D-Glucose <=> ADP + D-Glucose 6-phosphate (R00299, EC 2.7.1.2). Catalysed by glucokinase: H4075_10450.

The pathway described above: Streptomycin biosynthesis - Lacibacter sediminis
KEGG pathway lacs00521
Class: Metabolism > Biosynthesis of other secondary metabolites

Streptomycin is an aminocyclitol-aminoglycoside antibiotic produced by Streptomyces griseus. Streptomycin consists of aminocyclitol (streptidine), 6-deoxyhexose (streptose), and N-methyl-L-glucosamine moieties, which are formed by independent biosynthetic pathways. All of the moieties are derived from D-glucose. The streptidine moiety is synthesized via myo-inositol, which is then oxidized at C-1 and transaminated to give scyllo-inosamine. After phosphorylation, the compound is transamidinated by arginine. The same procedure is repeated at the C-3 position. The streptose moiety is made from D-glucose via a dTDP-glucose pathway. The exact biosynthetic route for the N-methyl-L-glucosamine moiety is unknown, though the biosynthetic gene cluster have been proposed.

## Modules complete in this genome
- dTDP-L-Rha biosynthesis, Glc-1P => dTDP-L-Rha (M00793)
